Aliivibrio_finisterrensis_MAG_02__testmultiplegenomes_RAST_fbamodel_SEED_model (TheMEMOLab/SalmonMicrobialGenomeAtlas_SMGA): Reactions with no subsystem (part 1 of 3)
Organism: Aliivibrio finisterrensis
308 reactions and 277 genes.

1. succinate dehyrdogenase (rxn10126_c0)
   FADH2 + Ubiquinone-8 -> FAD + H+ + Ubiquinol-8  (cytosol_0)
   Genes: Aliivibrio_finisterrensis_MAG_02__testmultiplegenomes.RAST.CDS.2010 or Aliivibrio_finisterrensis_MAG_02__testmultiplegenomes.RAST.CDS.2011

2. 3-Hydroxy-2-methylpropanoate:NAD+ oxidoreductase (rxn01480_c0), EC 1.1.1.31
   NAD + 3-Hydroxyisobutyrate <-> NADH + H+ + 3-Oxo-2-methylpropanoate  (cytosol_0)
   Genes: Aliivibrio_finisterrensis_MAG_02__testmultiplegenomes.RAST.CDS.2165 or Aliivibrio_finisterrensis_MAG_02__testmultiplegenomes.RAST.CDS.3243

3. Dihydrolipoamide:NAD+ oxidoreductase (rxn01241_c0), EC 1.8.1.4
   NAD + Dihydrolipoamide <-> NADH + H+ + Lipoamide  (cytosol_0)
   Genes: (Aliivibrio_finisterrensis_MAG_02__testmultiplegenomes.RAST.CDS.1831 or Aliivibrio_finisterrensis_MAG_02__testmultiplegenomes.RAST.CDS.1508) or (Aliivibrio_finisterrensis_MAG_02__testmultiplegenomes.RAST.CDS.834 or Aliivibrio_finisterrensis_MAG_02__testmultiplegenomes.RAST.CDS.4731)

4. protein dithiol NADP plus oxidoreductase (rxn06526_c0), EC 1.8.1.8
   NADP + Protein dithiol <-> NADPH + H+ + Protein disulfide  (cytosol_0)
   Genes: Aliivibrio_finisterrensis_MAG_02__testmultiplegenomes.RAST.CDS.1900

5. hydrogen ferredoxin oxidoreductase (rxn05759_c0), EC 1.12.7.2, 1.12.99.-
   2 H+ + 2 Reducedferredoxin <-> 2 Oxidizedferredoxin + H2  (cytosol_0)
   Genes: Aliivibrio_finisterrensis_MAG_02__testmultiplegenomes.RAST.CDS.3087 or Aliivibrio_finisterrensis_MAG_02__testmultiplegenomes.RAST.CDS.4224 or Aliivibrio_finisterrensis_MAG_02__testmultiplegenomes.RAST.CDS.4186 or Aliivibrio_finisterrensis_MAG_02__testmultiplegenomes.RAST.CDS.4185

6. FACOAL160(ISO) (rxn05250_c0), EC 6.2.1.3
   ATP + CoA + fa6 -> PPi + AMP + fa6coa  (cytosol_0)
   Genes: Aliivibrio_finisterrensis_MAG_02__testmultiplegenomes.RAST.CDS.5348 or Aliivibrio_finisterrensis_MAG_02__testmultiplegenomes.RAST.CDS.2357 or Aliivibrio_finisterrensis_MAG_02__testmultiplegenomes.RAST.CDS.1427 or Aliivibrio_finisterrensis_MAG_02__testmultiplegenomes.RAST.CDS.5079 or Aliivibrio_finisterrensis_MAG_02__testmultiplegenomes.RAST.CDS.2962 or Aliivibrio_finisterrensis_MAG_02__testmultiplegenomes.RAST.CDS.5071

7. isohexadecanoyl-glycerol-3-phosphate O-acyltransferase (rxn10210_c0), EC 2.3.1.15
   Glycerol-3-phosphate + fa6coa -> CoA + 1-isohexadecanoyl-sn-glycerol 3-phosphate  (cytosol_0)
   Genes: Aliivibrio_finisterrensis_MAG_02__testmultiplegenomes.RAST.CDS.4471

8. Acyl carrier protein acetyltransferase (rxn05457_c0)
   CoA + Myristoyl-ACP <-> Myristoyl-CoA + ACP  (cytosol_0)
   Genes: Aliivibrio_finisterrensis_MAG_02__testmultiplegenomes.RAST.CDS.3456

9. myristoyl CoA hydrolase (rxn08441_c0), EC 3.1.2.2
   H2O + Myristoyl-CoA -> CoA + H+ + Myristic acid  (cytosol_0)
   Genes: Aliivibrio_finisterrensis_MAG_02__testmultiplegenomes.RAST.CDS.2795

10. Lysophospholipase L2 (2-acylglycerophosphoethanolamine, n-C14:0) (rxn08839_c0), EC 3.1.1.5
   H2O + 2-Acyl-sn-glycero-3-phosphoethanolamine tetradecanoyl <-> H+ + Glycerophosphoethanolamine + Myristic acid  (cytosol_0)
   Genes: Aliivibrio_finisterrensis_MAG_02__testmultiplegenomes.RAST.CDS.2967 or Aliivibrio_finisterrensis_MAG_02__testmultiplegenomes.RAST.CDS.3904

11. Lysophospholipase L1 (2-acylglycerophosphoethanolamine, n-C16:1) (periplasm) (rxn08807_c0), EC 3.1.1.5
   H2O + 1-Acyl-sn-glycero-3-phosphoethanolamine hexadec-9-enoyl <-> H+ + Glycerophosphoethanolamine + hexadecenoate  (cytosol_0)
   Genes: Aliivibrio_finisterrensis_MAG_02__testmultiplegenomes.RAST.CDS.2967 or Aliivibrio_finisterrensis_MAG_02__testmultiplegenomes.RAST.CDS.3904

12. Lysophospholipase L2 (2-acylglycerophosphoethanolamine, n-C12:0) (rxn08838_c0), EC 3.1.1.5
   H2O + 2-Acyl-sn-glycero-3-phosphoethanolamine dodecanoyl <-> H+ + Glycerophosphoethanolamine + ddca  (cytosol_0)
   Genes: Aliivibrio_finisterrensis_MAG_02__testmultiplegenomes.RAST.CDS.2967 or Aliivibrio_finisterrensis_MAG_02__testmultiplegenomes.RAST.CDS.3904

13. Lysophospholipase L2 (2-acylglycerophosphoethanolamine, n-C16:0) (rxn08841_c0), EC 3.1.1.5
   H2O + 2-Acyl-sn-glycero-3-phosphoethanolamine (n-C16:0) <-> H+ + Palmitate + Glycerophosphoethanolamine  (cytosol_0)
   Genes: Aliivibrio_finisterrensis_MAG_02__testmultiplegenomes.RAST.CDS.2967 or Aliivibrio_finisterrensis_MAG_02__testmultiplegenomes.RAST.CDS.3904

14. Lysophospholipase L1 (2-acylglycerophosphotidate, n-C16:0) (periplasm) (rxn08799_c0), EC 3.1.1.5
   H2O + 1-hexadecanoyl-sn-glycerol 3-phosphate <-> 2 H+ + Glycerol-3-phosphate + Palmitate  (cytosol_0)
   Genes: Aliivibrio_finisterrensis_MAG_02__testmultiplegenomes.RAST.CDS.2967 or Aliivibrio_finisterrensis_MAG_02__testmultiplegenomes.RAST.CDS.3904

15. glycerol-3-phosphate dehydrogenase (menaquinone-8) (rxn08557_c0), EC 1.1.99.5
   Glycerol-3-phosphate + Menaquinone 8 -> Glycerone-phosphate + Menaquinol 8  (cytosol_0)
   Genes: Aliivibrio_finisterrensis_MAG_02__testmultiplegenomes.RAST.CDS.3937 or (Aliivibrio_finisterrensis_MAG_02__testmultiplegenomes.RAST.CDS.2520 and (Aliivibrio_finisterrensis_MAG_02__testmultiplegenomes.RAST.CDS.2521 or Aliivibrio_finisterrensis_MAG_02__testmultiplegenomes.RAST.CDS.3169))

16. Glycerone phosphate phosphohydrolase (alkaline optimum) (rxn00743_c0), EC 3.1.3.1, 3.1.3.2
   H2O + Glycerone-phosphate -> Phosphate + Glycerone  (cytosol_0)
   Genes: Aliivibrio_finisterrensis_MAG_02__testmultiplegenomes.RAST.CDS.4162 or Aliivibrio_finisterrensis_MAG_02__testmultiplegenomes.RAST.CDS.2465

17. fumarate reductase (rxn08527_c0), EC 1.3.99.1
   Fumarate + Menaquinol 8 <-> Succinate + Menaquinone 8  (cytosol_0)
   Genes: Aliivibrio_finisterrensis_MAG_02__testmultiplegenomes.RAST.CDS.1919 and Aliivibrio_finisterrensis_MAG_02__testmultiplegenomes.RAST.CDS.2011 and Aliivibrio_finisterrensis_MAG_02__testmultiplegenomes.RAST.CDS.2010 and Aliivibrio_finisterrensis_MAG_02__testmultiplegenomes.RAST.CDS.1918

18. fumarate reductase (rxn08528_c0), EC 1.3.99.1
   Fumarate + 2-Demethylmenaquinol 8 <-> Succinate + 2-Demethylmenaquinone 8  (cytosol_0)
   Genes: Aliivibrio_finisterrensis_MAG_02__testmultiplegenomes.RAST.CDS.1919 and Aliivibrio_finisterrensis_MAG_02__testmultiplegenomes.RAST.CDS.2011 and Aliivibrio_finisterrensis_MAG_02__testmultiplegenomes.RAST.CDS.2010 and Aliivibrio_finisterrensis_MAG_02__testmultiplegenomes.RAST.CDS.1918

19. protoporphyrinogen oxidase (anaerobic) (rxn09180_c0), EC 1.3.3.4
   3 Fumarate + ProtoporphyrinogenIX <-> 3 Succinate + Protoporphyrin  (cytosol_0)
   Genes: Aliivibrio_finisterrensis_MAG_02__testmultiplegenomes.RAST.CDS.2168

20. O-Succinyl-L-homoserine succinate-lyase (adding cysteine) (rxn01816_c0), EC 2.5.1.48
   Succinate + H+ + Cystathionine <-> L-Cysteine + O-Succinyl-L-homoserine  (cytosol_0)
   Genes: Aliivibrio_finisterrensis_MAG_02__testmultiplegenomes.RAST.CDS.508 or Aliivibrio_finisterrensis_MAG_02__testmultiplegenomes.RAST.CDS.788 or Aliivibrio_finisterrensis_MAG_02__testmultiplegenomes.RAST.CDS.349

21. Gly-Cys aminopeptidase (rxn12844_c0), EC 3.4.11.2
   H2O + Gly-Cys <-> Glycine + L-Cysteine  (cytosol_0)
   Genes: Aliivibrio_finisterrensis_MAG_02__testmultiplegenomes.RAST.CDS.3307 or (Aliivibrio_finisterrensis_MAG_02__testmultiplegenomes.RAST.CDS.310 or Aliivibrio_finisterrensis_MAG_02__testmultiplegenomes.RAST.CDS.1598 or Aliivibrio_finisterrensis_MAG_02__testmultiplegenomes.RAST.CDS.1597) or Aliivibrio_finisterrensis_MAG_02__testmultiplegenomes.RAST.CDS.2416 or Aliivibrio_finisterrensis_MAG_02__testmultiplegenomes.RAST.CDS.964

22. aminopeptidase (rxn12637_c0), EC 3.4.13.18
   H2O + gly-asp-L <-> Glycine + L-Aspartate  (cytosol_0)
   Genes: Aliivibrio_finisterrensis_MAG_02__testmultiplegenomes.RAST.CDS.3307 or (Aliivibrio_finisterrensis_MAG_02__testmultiplegenomes.RAST.CDS.1597 or Aliivibrio_finisterrensis_MAG_02__testmultiplegenomes.RAST.CDS.310 or Aliivibrio_finisterrensis_MAG_02__testmultiplegenomes.RAST.CDS.1598) or Aliivibrio_finisterrensis_MAG_02__testmultiplegenomes.RAST.CDS.2416 or Aliivibrio_finisterrensis_MAG_02__testmultiplegenomes.RAST.CDS.964

23. Gly-Phe aminopeptidase (rxn12846_c0), EC 3.4.11.2
   H2O + Gly-Phe <-> Glycine + L-Phenylalanine  (cytosol_0)
   Genes: Aliivibrio_finisterrensis_MAG_02__testmultiplegenomes.RAST.CDS.3307 or (Aliivibrio_finisterrensis_MAG_02__testmultiplegenomes.RAST.CDS.1597 or Aliivibrio_finisterrensis_MAG_02__testmultiplegenomes.RAST.CDS.1598 or Aliivibrio_finisterrensis_MAG_02__testmultiplegenomes.RAST.CDS.310) or Aliivibrio_finisterrensis_MAG_02__testmultiplegenomes.RAST.CDS.2416 or Aliivibrio_finisterrensis_MAG_02__testmultiplegenomes.RAST.CDS.964

24. aminopeptidase (rxn12641_c0), EC 3.4.13.18
   H2O + L-alanylglycine <-> Glycine + L-Alanine  (cytosol_0)
   Genes: Aliivibrio_finisterrensis_MAG_02__testmultiplegenomes.RAST.CDS.3307 or (Aliivibrio_finisterrensis_MAG_02__testmultiplegenomes.RAST.CDS.310 or Aliivibrio_finisterrensis_MAG_02__testmultiplegenomes.RAST.CDS.1598 or Aliivibrio_finisterrensis_MAG_02__testmultiplegenomes.RAST.CDS.1597) or Aliivibrio_finisterrensis_MAG_02__testmultiplegenomes.RAST.CDS.2416 or Aliivibrio_finisterrensis_MAG_02__testmultiplegenomes.RAST.CDS.964

25. Gly-Try aminopeptidase (rxn12847_c0), EC 3.4.11.2
   H2O + Gly-Tyr <-> Glycine + L-Tyrosine  (cytosol_0)
   Genes: Aliivibrio_finisterrensis_MAG_02__testmultiplegenomes.RAST.CDS.3307 or (Aliivibrio_finisterrensis_MAG_02__testmultiplegenomes.RAST.CDS.1597 or Aliivibrio_finisterrensis_MAG_02__testmultiplegenomes.RAST.CDS.1598 or Aliivibrio_finisterrensis_MAG_02__testmultiplegenomes.RAST.CDS.310) or Aliivibrio_finisterrensis_MAG_02__testmultiplegenomes.RAST.CDS.2416 or Aliivibrio_finisterrensis_MAG_02__testmultiplegenomes.RAST.CDS.964

26. aminopeptidase (rxn12646_c0), EC 3.4.13.18
   H2O + Gly-Gln <-> Glycine + L-Glutamine  (cytosol_0)
   Genes: Aliivibrio_finisterrensis_MAG_02__testmultiplegenomes.RAST.CDS.3307 or (Aliivibrio_finisterrensis_MAG_02__testmultiplegenomes.RAST.CDS.1598 or Aliivibrio_finisterrensis_MAG_02__testmultiplegenomes.RAST.CDS.310 or Aliivibrio_finisterrensis_MAG_02__testmultiplegenomes.RAST.CDS.1597) or Aliivibrio_finisterrensis_MAG_02__testmultiplegenomes.RAST.CDS.2416 or Aliivibrio_finisterrensis_MAG_02__testmultiplegenomes.RAST.CDS.964

27. methionyl aminopeptidase (rxn12634_c0)
   H2O + gly-glu-L <-> L-Glutamate + Glycine  (cytosol_0)
   Genes: Aliivibrio_finisterrensis_MAG_02__testmultiplegenomes.RAST.CDS.3307 or (Aliivibrio_finisterrensis_MAG_02__testmultiplegenomes.RAST.CDS.1597 or Aliivibrio_finisterrensis_MAG_02__testmultiplegenomes.RAST.CDS.1598 or Aliivibrio_finisterrensis_MAG_02__testmultiplegenomes.RAST.CDS.310) or Aliivibrio_finisterrensis_MAG_02__testmultiplegenomes.RAST.CDS.2416 or Aliivibrio_finisterrensis_MAG_02__testmultiplegenomes.RAST.CDS.964

28. 10-Formyltetrahydrofolate:L-glutamate ligase (ADP-forming) (rxn01210_c0), EC 6.3.2.12, 6.3.2.17
   ATP + L-Glutamate + 10-Formyltetrahydrofolate -> ADP + Phosphate + H+ + 10-Formyl-THF-L-glutamate  (cytosol_0)
   Genes: Aliivibrio_finisterrensis_MAG_02__testmultiplegenomes.RAST.CDS.5029 and Aliivibrio_finisterrensis_MAG_02__testmultiplegenomes.RAST.CDS.5029

29. methionyl aminopeptidase (rxn12640_c0)
   H2O + ala-L-glu-L <-> L-Glutamate + L-Alanine  (cytosol_0)
   Genes: Aliivibrio_finisterrensis_MAG_02__testmultiplegenomes.RAST.CDS.3307 or (Aliivibrio_finisterrensis_MAG_02__testmultiplegenomes.RAST.CDS.1597 or Aliivibrio_finisterrensis_MAG_02__testmultiplegenomes.RAST.CDS.310 or Aliivibrio_finisterrensis_MAG_02__testmultiplegenomes.RAST.CDS.1598) or Aliivibrio_finisterrensis_MAG_02__testmultiplegenomes.RAST.CDS.2416 or Aliivibrio_finisterrensis_MAG_02__testmultiplegenomes.RAST.CDS.964

30. gamma glutamyltranspeptidase family protein (rxn02792_c0), EC 2.3.2.2
   L-Glutamate + H+ + L-3-Cyanoalanine -> H2O + CO2 + gamma-Glutamyl-3-aminopropiononitrile  (cytosol_0)
   Genes: Aliivibrio_finisterrensis_MAG_02__testmultiplegenomes.RAST.CDS.1010 or Aliivibrio_finisterrensis_MAG_02__testmultiplegenomes.RAST.CDS.3798

31. GramNegativeBiomass auto biomass (bio1)
   0.135407 GTP + 0.00280616 FMN + 0.184355 L-Proline + 0.00280616 UDP-N-acetylglucosamine + 0.00280616 Co2+ + 0.427934 L-Alanine + 0.00280616 10-Formyltetrahydrofolate + 0.0311453 Phosphatidylglycerol dioctadecanoyl + 0.00280616 Cu2+ + 0.00280616 BIOT + RNA transcription + 0.00280616 5-Methyltetrahydrofolate + 0.00280616 FAD + 0.00280616 GSH + 0.241799 L-Isoleucine + 0.375389 L-Leucine + 0.00280616 Fe2+ + 0.00280616 Siroheme + DNA replication + 0.120677 L-Tyrosine + 0.219088 L-Glutamate + 0.50987 Glycine + 0.00280616 Riboflavin + 0.00280616 NAD + 0.0122093 dGTP + 0.00280616 Putrescine + 0.019836 TTP + 0.00280616 Mg + 0.00280616 Sulfate + 0.00280616 Calomide + 0.00280616 Ubiquinone-8 + 0.00280616 Tetrahydrofolate + 0.285438 L-Lysine + 0.0122093 dCTP + Protein biosynthesis + 0.00280616 ACP + 35.5403 H2O + 0.0250106 Bactoprenyl diphosphate + 0.00280616 S-Adenosyl-L-methionine + 0.00280616 K+ + 0.0761465 L-Cysteine + 0.200831 L-Aspartate + 0.00280616 Spermidine + 0.00280616 Heme + 0.0841036 CTP + 0.0311453 phosphatidylethanolamine dioctadecanoyl + 0.00280616 Pyridoxal phosphate + 0.019836 dATP + 0.00280616 Cl- + 0.0908319 UTP + 0.211073 L-Threonine + 0.246697 L-Arginine + 40.1102 ATP + 0.0250106 Peptidoglycan polymer (n subunits) + 0.200831 L-Asparagine + 0.00280616 Mn2+ + 0.00280616 Zn2+ + 0.00280616 2-Demethylmenaquinone 8 + 0.0792636 L-Histidine + 0.0311453 Stearoylcardiolipin (B. subtilis) + 0.219088 L-Glutamine + 0.127801 L-Methionine + 0.154519 L-Phenylalanine + 0.00280616 NADP + 0.00280616 Menaquinone 8 + 0.00280616 fe3 + 0.00280616 TPP + 0.0472019 L-Tryptophan + 0.00280616 CoA + 0.0250106 core oligosaccharide lipid A + 0.352233 L-Valine + 0.00280616 Ca2+ + 0.179456 L-Serine -> 39.9972 Phosphate + 0.0250106 Peptidoglycan polymer (n-1 subunits) + 40 ADP + Biomass + 0.00280616 Dimethylbenzimidazole + 40 H+ + 0.00280616 Cobinamide + 0.484609 PPi + 0.00280616 apo-ACP  (cytosol_0)

32. Peptidoglycan subunit synthesis (rxn10199_c0)
   Undecaprenyl-diphospho-N-acetylmuramoyl--N-acetylglucosamine-L-ala-D-glu-meso-2-6-diaminopimeloyl-D-ala-D-ala + Peptidoglycan polymer (n-1 subunits) <-> Bactoprenyl diphosphate + Peptidoglycan polymer (n subunits)  (cytosol_0)
   Genes: Aliivibrio_finisterrensis_MAG_02__testmultiplegenomes.RAST.CDS.4715 or Aliivibrio_finisterrensis_MAG_02__testmultiplegenomes.RAST.CDS.1828 or Aliivibrio_finisterrensis_MAG_02__testmultiplegenomes.RAST.CDS.5267

33. methionyl aminopeptidase (rxn12644_c0)
   H2O + ala-L-Thr-L <-> L-Alanine + L-Threonine  (cytosol_0)
   Genes: Aliivibrio_finisterrensis_MAG_02__testmultiplegenomes.RAST.CDS.3307 or (Aliivibrio_finisterrensis_MAG_02__testmultiplegenomes.RAST.CDS.1598 or Aliivibrio_finisterrensis_MAG_02__testmultiplegenomes.RAST.CDS.310 or Aliivibrio_finisterrensis_MAG_02__testmultiplegenomes.RAST.CDS.1597) or Aliivibrio_finisterrensis_MAG_02__testmultiplegenomes.RAST.CDS.2416 or Aliivibrio_finisterrensis_MAG_02__testmultiplegenomes.RAST.CDS.964

34. aminopeptidase (rxn12639_c0), EC 3.4.13.18
   H2O + Ala-Gln <-> L-Alanine + L-Glutamine  (cytosol_0)
   Genes: Aliivibrio_finisterrensis_MAG_02__testmultiplegenomes.RAST.CDS.3307 or (Aliivibrio_finisterrensis_MAG_02__testmultiplegenomes.RAST.CDS.1598 or Aliivibrio_finisterrensis_MAG_02__testmultiplegenomes.RAST.CDS.310 or Aliivibrio_finisterrensis_MAG_02__testmultiplegenomes.RAST.CDS.1597) or Aliivibrio_finisterrensis_MAG_02__testmultiplegenomes.RAST.CDS.2416 or Aliivibrio_finisterrensis_MAG_02__testmultiplegenomes.RAST.CDS.964

35. aminopeptidase (rxn12633_c0), EC 3.4.13.18
   H2O + ala-L-asp-L <-> L-Alanine + L-Aspartate  (cytosol_0)
   Genes: Aliivibrio_finisterrensis_MAG_02__testmultiplegenomes.RAST.CDS.3307 or (Aliivibrio_finisterrensis_MAG_02__testmultiplegenomes.RAST.CDS.1597 or Aliivibrio_finisterrensis_MAG_02__testmultiplegenomes.RAST.CDS.310 or Aliivibrio_finisterrensis_MAG_02__testmultiplegenomes.RAST.CDS.1598) or Aliivibrio_finisterrensis_MAG_02__testmultiplegenomes.RAST.CDS.2416 or Aliivibrio_finisterrensis_MAG_02__testmultiplegenomes.RAST.CDS.964

36. aminopeptidase (rxn12642_c0), EC 3.4.13.18
   H2O + Ala-His <-> L-Alanine + L-Histidine  (cytosol_0)
   Genes: Aliivibrio_finisterrensis_MAG_02__testmultiplegenomes.RAST.CDS.3307 or (Aliivibrio_finisterrensis_MAG_02__testmultiplegenomes.RAST.CDS.1597 or Aliivibrio_finisterrensis_MAG_02__testmultiplegenomes.RAST.CDS.310 or Aliivibrio_finisterrensis_MAG_02__testmultiplegenomes.RAST.CDS.1598) or Aliivibrio_finisterrensis_MAG_02__testmultiplegenomes.RAST.CDS.2416 or Aliivibrio_finisterrensis_MAG_02__testmultiplegenomes.RAST.CDS.964

37. methionyl aminopeptidase (rxn12636_c0)
   H2O + H+ + met-L-ala-L <-> L-Alanine + L-Methionine  (cytosol_0)
   Genes: Aliivibrio_finisterrensis_MAG_02__testmultiplegenomes.RAST.CDS.3307 or (Aliivibrio_finisterrensis_MAG_02__testmultiplegenomes.RAST.CDS.1598 or Aliivibrio_finisterrensis_MAG_02__testmultiplegenomes.RAST.CDS.310 or Aliivibrio_finisterrensis_MAG_02__testmultiplegenomes.RAST.CDS.1597) or Aliivibrio_finisterrensis_MAG_02__testmultiplegenomes.RAST.CDS.2416 or Aliivibrio_finisterrensis_MAG_02__testmultiplegenomes.RAST.CDS.964

38. L methionine thioredoxin disulfide S oxidoreductase L methionine R S oxide forming (rxn07439_c0), EC 1.8.4.14
   H2O + L-Methionine + trdox <-> trdrd + L-Methionine (R)-S-oxide  (cytosol_0)
   Genes: Aliivibrio_finisterrensis_MAG_02__testmultiplegenomes.RAST.CDS.3859

39. O3 acetyl L serine thiosulfate 2 amino 2 carboxyethyltransferase reducing L cysteine forming (rxn05733_c0), EC 2.5.1.47, 2.5.1.49
   H2S2O3 + O-Acetyl-L-serine + trdrd -> Acetate + H+ + Sulfite + L-Cysteine + trdox  (cytosol_0)
   Genes: Aliivibrio_finisterrensis_MAG_02__testmultiplegenomes.RAST.CDS.5474

40. phosphoadenylyl-sulfate reductase (glutaredoxin) (rxn09069_c0), EC 1.8.4.8
   3-phosphoadenylylsulfate + glutaredoxin (reduced) <-> Adenosine 3-5-bisphosphate + H+ + Sulfite + glutaredoxin (oxidized)  (cytosol_0)
   Genes: Aliivibrio_finisterrensis_MAG_02__testmultiplegenomes.RAST.CDS.1097 or Aliivibrio_finisterrensis_MAG_02__testmultiplegenomes.RAST.CDS.4026

41. Adenosine 3 5 bisphosphate 3 phosphohydrolase (rxn00137_c0), EC 3.1.3.7
   H2O + Adenosine 3-5-bisphosphate -> Phosphate + AMP  (cytosol_0)
   Genes: Aliivibrio_finisterrensis_MAG_02__testmultiplegenomes.RAST.CDS.3049

42. ribonucleoside-diphosphate reductase (ADP) (glutaredoxin) (rxn09231_c0)
   ADP + glutaredoxin (reduced) <-> H2O + dADP + glutaredoxin (oxidized)  (cytosol_0)
   Genes: Aliivibrio_finisterrensis_MAG_02__testmultiplegenomes.RAST.CDS.1097 or Aliivibrio_finisterrensis_MAG_02__testmultiplegenomes.RAST.CDS.4026

43. guanylate kinase (GMP:dATP) (rxn09562_c0)
   H+ + dATP + GMP <-> GDP + dADP  (cytosol_0)
   Genes: Aliivibrio_finisterrensis_MAG_02__testmultiplegenomes.RAST.CDS.1785

44. ribonucleoside-diphosphate reductase (CDP) (glutaredoxin) (rxn09233_c0)
   CDP + glutaredoxin (reduced) <-> H2O + dCDP + glutaredoxin (oxidized)  (cytosol_0)
   Genes: Aliivibrio_finisterrensis_MAG_02__testmultiplegenomes.RAST.CDS.4026 or Aliivibrio_finisterrensis_MAG_02__testmultiplegenomes.RAST.CDS.1097

45. ribonucleoside-diphosphate reductase (UDP) (glutaredoxin) (rxn09234_c0)
   UDP + glutaredoxin (reduced) <-> H2O + dUDP + glutaredoxin (oxidized)  (cytosol_0)
   Genes: Aliivibrio_finisterrensis_MAG_02__testmultiplegenomes.RAST.CDS.1097 or Aliivibrio_finisterrensis_MAG_02__testmultiplegenomes.RAST.CDS.4026

46. peptide-methionine:thioredoxin-disulfide S-oxidoreductase (rxn07438_c0), EC 1.8.4.12
   H2O + trdox + Peptide-L-methionine <-> trdrd + Peptide-L-methionine (R)-S-oxide  (cytosol_0)
   Genes: Aliivibrio_finisterrensis_MAG_02__testmultiplegenomes.RAST.CDS.1809 or Aliivibrio_finisterrensis_MAG_02__testmultiplegenomes.RAST.CDS.4303

47. AMP sulfite thioredoxin disulfide oxidoreductaseadenosine 5 phosphosulfate forming (rxn05256_c0), EC 1.8.4.10
   APS + trdrd -> AMP + H+ + Sulfite + trdox  (cytosol_0)
   Genes: Aliivibrio_finisterrensis_MAG_02__testmultiplegenomes.RAST.CDS.4483

48. hydrogen peroxide reductase (thioredoxin) (rxn09296_c0), EC 1.11.1.-
   H2O2 + trdrd -> 2 H2O + trdox  (cytosol_0)
   Genes: Aliivibrio_finisterrensis_MAG_02__testmultiplegenomes.RAST.CDS.5500

49. aminopeptidase (rxn12635_c0), EC 3.4.13.18
   H2O + Gly-Met <-> Glycine + L-Methionine  (cytosol_0)
   Genes: Aliivibrio_finisterrensis_MAG_02__testmultiplegenomes.RAST.CDS.3307 or (Aliivibrio_finisterrensis_MAG_02__testmultiplegenomes.RAST.CDS.1597 or Aliivibrio_finisterrensis_MAG_02__testmultiplegenomes.RAST.CDS.1598 or Aliivibrio_finisterrensis_MAG_02__testmultiplegenomes.RAST.CDS.310) or Aliivibrio_finisterrensis_MAG_02__testmultiplegenomes.RAST.CDS.2416 or Aliivibrio_finisterrensis_MAG_02__testmultiplegenomes.RAST.CDS.964

50. Gly-Leu aminopeptidase (rxn12845_c0), EC 3.4.11.2
   H2O + Gly-Leu <-> Glycine + L-Leucine  (cytosol_0)
   Genes: Aliivibrio_finisterrensis_MAG_02__testmultiplegenomes.RAST.CDS.3307 or (Aliivibrio_finisterrensis_MAG_02__testmultiplegenomes.RAST.CDS.310 or Aliivibrio_finisterrensis_MAG_02__testmultiplegenomes.RAST.CDS.1598 or Aliivibrio_finisterrensis_MAG_02__testmultiplegenomes.RAST.CDS.1597) or Aliivibrio_finisterrensis_MAG_02__testmultiplegenomes.RAST.CDS.2416 or Aliivibrio_finisterrensis_MAG_02__testmultiplegenomes.RAST.CDS.964

51. methionyl aminopeptidase (rxn12645_c0)
   H2O + gly-asn-L <-> Glycine + L-Asparagine  (cytosol_0)
   Genes: Aliivibrio_finisterrensis_MAG_02__testmultiplegenomes.RAST.CDS.3307 or (Aliivibrio_finisterrensis_MAG_02__testmultiplegenomes.RAST.CDS.1597 or Aliivibrio_finisterrensis_MAG_02__testmultiplegenomes.RAST.CDS.310 or Aliivibrio_finisterrensis_MAG_02__testmultiplegenomes.RAST.CDS.1598) or Aliivibrio_finisterrensis_MAG_02__testmultiplegenomes.RAST.CDS.2416 or Aliivibrio_finisterrensis_MAG_02__testmultiplegenomes.RAST.CDS.964

52. quinone reductase (rxn08976_c0), EC 1.6.5.2, 1.6.5.3
   NADH + H+ + 2-Demethylmenaquinone 8 -> NAD + 2-Demethylmenaquinol 8  (cytosol_0)
   Genes: Aliivibrio_finisterrensis_MAG_02__testmultiplegenomes.RAST.CDS.4230 or Aliivibrio_finisterrensis_MAG_02__testmultiplegenomes.RAST.CDS.3670 or Aliivibrio_finisterrensis_MAG_02__testmultiplegenomes.RAST.CDS.5419 or Aliivibrio_finisterrensis_MAG_02__testmultiplegenomes.RAST.CDS.1366

53. NADH dehydrogenase (menaquinone-8 & 0 protons) (rxn08971_c0), EC 1.6.5.3
   NADH + H+ + Menaquinone 8 -> NAD + Menaquinol 8  (cytosol_0)
   Genes: Aliivibrio_finisterrensis_MAG_02__testmultiplegenomes.RAST.CDS.1366 or Aliivibrio_finisterrensis_MAG_02__testmultiplegenomes.RAST.CDS.4230 or Aliivibrio_finisterrensis_MAG_02__testmultiplegenomes.RAST.CDS.3670 or Aliivibrio_finisterrensis_MAG_02__testmultiplegenomes.RAST.CDS.5419

54. Trimethylamine N-oxide reductase (menaquinol 8) (rxn09313_c0)
   H+ + (CH3)3NO + Menaquinol 8 <-> H2O + (CH3)3N + Menaquinone 8  (cytosol_0)
   Genes: Aliivibrio_finisterrensis_MAG_02__testmultiplegenomes.RAST.CDS.4618 or (Aliivibrio_finisterrensis_MAG_02__testmultiplegenomes.RAST.CDS.930 or Aliivibrio_finisterrensis_MAG_02__testmultiplegenomes.RAST.CDS.3840) or Aliivibrio_finisterrensis_MAG_02__testmultiplegenomes.RAST.CDS.3841 or (Aliivibrio_finisterrensis_MAG_02__testmultiplegenomes.RAST.CDS.4617 or Aliivibrio_finisterrensis_MAG_02__testmultiplegenomes.RAST.CDS.732)

55. dihydroorotic acid (menaquinone-8) (rxn08336_c0), EC 1.3.3.1
   S-Dihydroorotate + Menaquinone 8 -> Orotate + Menaquinol 8  (cytosol_0)
   Genes: Aliivibrio_finisterrensis_MAG_02__testmultiplegenomes.RAST.CDS.4530

56. isopentadecanoyl-CDPdiacylglycerol:sn-glycerol-3-phosphate 3-phosphatidyltransferase (rxn10262_c0), EC 2.7.8.5
   Glycerol-3-phosphate + CDP-1,2-diisopentadecanoylglycerol <-> CMP + Diisopentadecanoylphosphatidylglycerophosphate  (cytosol_0)
   Genes: Aliivibrio_finisterrensis_MAG_02__testmultiplegenomes.RAST.CDS.4962

57. isopentadecanoyl-Phosphatidylglycerophosphate phosphohydrolase (rxn10268_c0), EC 3.1.3.27
   H2O + Diisopentadecanoylphosphatidylglycerophosphate -> Phosphate + H+ + Diisopentadecanoylphosphatidylglycerol  (cytosol_0)
   Genes: Aliivibrio_finisterrensis_MAG_02__testmultiplegenomes.RAST.CDS.3490 or Aliivibrio_finisterrensis_MAG_02__testmultiplegenomes.RAST.CDS.3526

58. anteisopentadecanoyl-glycerol-3-phosphate O-acyltransferase (rxn10209_c0), EC 2.3.1.15
   Glycerol-3-phosphate + fa4coa -> CoA + 1-anteisopentadecanoyl-sn-glycerol 3-phosphate  (cytosol_0)
   Genes: Aliivibrio_finisterrensis_MAG_02__testmultiplegenomes.RAST.CDS.4471

59. isoheptadecanoyl-glycerol-3-phosphate O-acyltransferase (rxn10205_c0), EC 2.3.1.15
   Glycerol-3-phosphate + fa11coa -> CoA + 1-isoheptadecanoyl-sn-glycerol 3-phosphate  (cytosol_0)
   Genes: Aliivibrio_finisterrensis_MAG_02__testmultiplegenomes.RAST.CDS.4471

60. Lysophospholipase L2 (2-acylglycerophosphotidate, n-C12:0) (rxn08817_c0), EC 3.1.1.5
   H2O + 2-dodecanoyl-sn-glycerol 3-phosphate <-> 2 H+ + Glycerol-3-phosphate + ddca  (cytosol_0)
   Genes: Aliivibrio_finisterrensis_MAG_02__testmultiplegenomes.RAST.CDS.2967 or Aliivibrio_finisterrensis_MAG_02__testmultiplegenomes.RAST.CDS.3904

61. Lysophospholipase L1 (2-acylglycerophosphotidate, n-C12:0) (periplasm) (rxn08796_c0), EC 3.1.1.5
   H2O + 1-dodecanoyl-sn-glycerol 3-phosphate <-> H+ + Glycerol-3-phosphate + ddca  (cytosol_0)
   Genes: Aliivibrio_finisterrensis_MAG_02__testmultiplegenomes.RAST.CDS.2967 or Aliivibrio_finisterrensis_MAG_02__testmultiplegenomes.RAST.CDS.3904

62. Lysophospholipase L2 (2-acylglycerophosphotidate, n-C18:1) (rxn08823_c0), EC 3.1.1.5
   H2O + 2-octadec-11-enoyl-sn-glycerol 3-phosphate <-> 2 H+ + Glycerol-3-phosphate + octadecenoate  (cytosol_0)
   Genes: Aliivibrio_finisterrensis_MAG_02__testmultiplegenomes.RAST.CDS.2967 or Aliivibrio_finisterrensis_MAG_02__testmultiplegenomes.RAST.CDS.3904

63. Lysophospholipase L1 (2-acylglycerophosphotidate, n-C18:1) (periplasm) (rxn08802_c0), EC 3.1.1.5
   H2O + 1-octadec-11-enoyl-sn-glycerol 3-phosphate <-> 2 H+ + Glycerol-3-phosphate + octadecenoate  (cytosol_0)
   Genes: Aliivibrio_finisterrensis_MAG_02__testmultiplegenomes.RAST.CDS.2967 or Aliivibrio_finisterrensis_MAG_02__testmultiplegenomes.RAST.CDS.3904

64. anteisopentadecanoyl-CDPdiacylglycerol:sn-glycerol-3-phosphate 3-phosphatidyltransferase (rxn10263_c0), EC 2.7.8.5
   Glycerol-3-phosphate + CDP-1,2-dianteisopentadecanoylglycerol <-> CMP + Dianteisopentadecanoylphosphatidylglycerophosphate  (cytosol_0)
   Genes: Aliivibrio_finisterrensis_MAG_02__testmultiplegenomes.RAST.CDS.4962

65. anteisopentadecanoyl-Phosphatidylglycerophosphate phosphohydrolase (rxn10269_c0), EC 3.1.3.27
   H2O + Dianteisopentadecanoylphosphatidylglycerophosphate -> Phosphate + H+ + Dianteisopentadecanoylphosphatidylglycerol  (cytosol_0)
   Genes: Aliivibrio_finisterrensis_MAG_02__testmultiplegenomes.RAST.CDS.3490 or Aliivibrio_finisterrensis_MAG_02__testmultiplegenomes.RAST.CDS.3526

66. glycerol-3-phosphate acyltransferase (C18:0) (rxn08551_c0), EC 2.3.1.15
   H+ + Glycerol-3-phosphate + Octadecanoyl-ACP -> ACP + 1-octadecanoyl-sn-glycerol 3-phosphate  (cytosol_0)
   Genes: Aliivibrio_finisterrensis_MAG_02__testmultiplegenomes.RAST.CDS.4471

67. stearyl-ACP:[acyl-carrier-protein] transferase (rxn05459_c0), EC 2.3.1.3
   CoA + H+ + Octodecanoyl-ACP <-> strcoa + ACP  (cytosol_0)
   Genes: Aliivibrio_finisterrensis_MAG_02__testmultiplegenomes.RAST.CDS.3456

68. acyl-[acyl-carrier-protein] synthetase  (n-C16:1) (rxn08017_c0), EC 6.2.1.20
   ATP + ACP + hexadecenoate -> PPi + AMP + 2 H+ + Hexadecenoyl-ACP  (cytosol_0)
   Genes: Aliivibrio_finisterrensis_MAG_02__testmultiplegenomes.RAST.CDS.3099 or (Aliivibrio_finisterrensis_MAG_02__testmultiplegenomes.RAST.CDS.3454 or Aliivibrio_finisterrensis_MAG_02__testmultiplegenomes.RAST.CDS.3359 or Aliivibrio_finisterrensis_MAG_02__testmultiplegenomes.RAST.CDS.773 or Aliivibrio_finisterrensis_MAG_02__testmultiplegenomes.RAST.CDS.3360)

69. glycerol-3-phosphate acyltransferase (C16:1) (rxn08550_c0), EC 2.3.1.15
   2 H+ + Glycerol-3-phosphate + Hexadecenoyl-ACP -> ACP + 1-hexadec-9-enoyl-sn-glycerol 3-phosphate  (cytosol_0)
   Genes: Aliivibrio_finisterrensis_MAG_02__testmultiplegenomes.RAST.CDS.4471

70. palmitate acyl carrier protein ligase (rxn08016_c0), EC 6.2.1.20
   ATP + Palmitate + ACP -> PPi + AMP + 2 H+ + Palmitoyl-ACP  (cytosol_0)
   Genes: Aliivibrio_finisterrensis_MAG_02__testmultiplegenomes.RAST.CDS.3099

71. glycerol-3-phosphate acyltransferase (C16:0) (rxn08549_c0), EC 2.3.1.15
   2 H+ + Glycerol-3-phosphate + Palmitoyl-ACP -> ACP + 1-hexadecanoyl-sn-glycerol 3-phosphate  (cytosol_0)
   Genes: Aliivibrio_finisterrensis_MAG_02__testmultiplegenomes.RAST.CDS.4471 or (Aliivibrio_finisterrensis_MAG_02__testmultiplegenomes.RAST.CDS.3360 or Aliivibrio_finisterrensis_MAG_02__testmultiplegenomes.RAST.CDS.773 or Aliivibrio_finisterrensis_MAG_02__testmultiplegenomes.RAST.CDS.3359 or Aliivibrio_finisterrensis_MAG_02__testmultiplegenomes.RAST.CDS.3454)

72. acyl-[acyl-carrier-protein] synthetase  (n-C8:0) (rxn08022_c0), EC 6.2.1.20, 6.2.1.47
   ATP + octanoate + ACP -> PPi + AMP + H+ + Octanoyl-ACP  (cytosol_0)
   Genes: Aliivibrio_finisterrensis_MAG_02__testmultiplegenomes.RAST.CDS.3099

73. laurate acyl carrier protein ligase (rxn08020_c0), EC 6.2.1.20
   ATP + ddca + ACP -> PPi + AMP + H+ + Dodecanoyl-ACP  (cytosol_0)
   Genes: (Aliivibrio_finisterrensis_MAG_02__testmultiplegenomes.RAST.CDS.3360 or Aliivibrio_finisterrensis_MAG_02__testmultiplegenomes.RAST.CDS.773 or Aliivibrio_finisterrensis_MAG_02__testmultiplegenomes.RAST.CDS.3359 or Aliivibrio_finisterrensis_MAG_02__testmultiplegenomes.RAST.CDS.3454) or Aliivibrio_finisterrensis_MAG_02__testmultiplegenomes.RAST.CDS.3099

74. glycerol-3-phosphate acyltransferase (C12:0) (rxn08546_c0), EC 2.3.1.15
   Glycerol-3-phosphate + Dodecanoyl-ACP -> ACP + 1-dodecanoyl-sn-glycerol 3-phosphate  (cytosol_0)
   Genes: Aliivibrio_finisterrensis_MAG_02__testmultiplegenomes.RAST.CDS.4471 or (Aliivibrio_finisterrensis_MAG_02__testmultiplegenomes.RAST.CDS.773 or Aliivibrio_finisterrensis_MAG_02__testmultiplegenomes.RAST.CDS.3359 or Aliivibrio_finisterrensis_MAG_02__testmultiplegenomes.RAST.CDS.3360 or Aliivibrio_finisterrensis_MAG_02__testmultiplegenomes.RAST.CDS.3454)

75. acyl-[acyl-carrier-protein] synthetase  (n-C14:1) (rxn08015_c0), EC 6.2.1.20
   ATP + ACP + tetradecenoate -> PPi + AMP + 2 H+ + Tetradecenoyl-ACP  (cytosol_0)
   Genes: Aliivibrio_finisterrensis_MAG_02__testmultiplegenomes.RAST.CDS.3360 or Aliivibrio_finisterrensis_MAG_02__testmultiplegenomes.RAST.CDS.773 or Aliivibrio_finisterrensis_MAG_02__testmultiplegenomes.RAST.CDS.3359 or Aliivibrio_finisterrensis_MAG_02__testmultiplegenomes.RAST.CDS.3454

76. glycerol-3-phosphate acyltransferase (C14:1) (rxn08548_c0), EC 2.3.1.15
   2 H+ + Glycerol-3-phosphate + Tetradecenoyl-ACP -> ACP + 1-tetradec-7-enoyl-sn-glycerol 3-phosphate  (cytosol_0)
   Genes: Aliivibrio_finisterrensis_MAG_02__testmultiplegenomes.RAST.CDS.4471 or (Aliivibrio_finisterrensis_MAG_02__testmultiplegenomes.RAST.CDS.3360 or Aliivibrio_finisterrensis_MAG_02__testmultiplegenomes.RAST.CDS.773 or Aliivibrio_finisterrensis_MAG_02__testmultiplegenomes.RAST.CDS.3359 or Aliivibrio_finisterrensis_MAG_02__testmultiplegenomes.RAST.CDS.3454)

77. Lysophospholipase L1 (2-acylglycerophosphotidate, n-C14:1) (periplasm) (rxn08798_c0), EC 3.1.1.5
   H2O + 1-tetradec-7-enoyl-sn-glycerol 3-phosphate -> 2 H+ + Glycerol-3-phosphate + tetradecenoate  (cytosol_0)
   Genes: Aliivibrio_finisterrensis_MAG_02__testmultiplegenomes.RAST.CDS.2967 or Aliivibrio_finisterrensis_MAG_02__testmultiplegenomes.RAST.CDS.3904

78. Phosphatidylglycerol synthase (n-C16:0) (rxn09111_c0), EC 2.7.8.5
   Glycerol-3-phosphate + CDP-1,2-dihexadecanoylglycerol <-> CMP + Phosphatidylglycerophosphate dihexadecanoyl  (cytosol_0)
   Genes: Aliivibrio_finisterrensis_MAG_02__testmultiplegenomes.RAST.CDS.4962

79. phosphatidylglycerol phosphate phosphatase (n-C16:0) (rxn09104_c0), EC 3.1.3.27
   H2O + Phosphatidylglycerophosphate dihexadecanoyl -> Phosphate + H+ + Phosphatidylglycerol dihexadecanoyl  (cytosol_0)
   Genes: Aliivibrio_finisterrensis_MAG_02__testmultiplegenomes.RAST.CDS.3490 or Aliivibrio_finisterrensis_MAG_02__testmultiplegenomes.RAST.CDS.3526

80. apolipoprotein N-acyltransferase (phosphatidylglycerol, periplasm) (rxn08120_c0)
   applipoprotein + Phosphatidylglycerol dihexadecanoyl <-> H+ + Lipoprotein + 2-Acyl-sn-glycero-3-phosphoglycerol hexadecanoyl  (cytosol_0)
   Genes: Aliivibrio_finisterrensis_MAG_02__testmultiplegenomes.RAST.CDS.3134

81. apolipoprotein N-acyltransferase (phosphatidylethanolamine, periplasm) (rxn08119_c0)
   applipoprotein + phosphatidylethanolamine dihexadecanoyl <-> H+ + Lipoprotein + 2-Acyl-sn-glycero-3-phosphoethanolamine (n-C16:0)  (cytosol_0)
   Genes: Aliivibrio_finisterrensis_MAG_02__testmultiplegenomes.RAST.CDS.3134

82. 2-acyl-glycerophospho-ethanolamine acyltransferase (n-C16:0) (rxn07949_c0), EC 2.3.1.40
   ATP + Palmitate + 2-Acyl-sn-glycero-3-phosphoethanolamine (n-C16:0) -> PPi + AMP + H+ + phosphatidylethanolamine dihexadecanoyl  (cytosol_0)
   Genes: Aliivibrio_finisterrensis_MAG_02__testmultiplegenomes.RAST.CDS.3099

83. 2-acyl-glycerophospho-glycerol acyltransferase (n-C16:0) (rxn07963_c0), EC 2.3.1.40
   ATP + Palmitate + 2-Acyl-sn-glycero-3-phosphoglycerol hexadecanoyl -> PPi + AMP + H+ + Phosphatidylglycerol dihexadecanoyl  (cytosol_0)
   Genes: Aliivibrio_finisterrensis_MAG_02__testmultiplegenomes.RAST.CDS.3099

84. Lysophospholipase L2 (2-acylglycerophosphoglycerol, n-C16:0) (rxn08848_c0), EC 3.1.1.5
   H2O + 2-Acyl-sn-glycero-3-phosphoglycerol hexadecanoyl <-> H+ + Palmitate + Glycerophosphoglycerol  (cytosol_0)
   Genes: Aliivibrio_finisterrensis_MAG_02__testmultiplegenomes.RAST.CDS.2967 or Aliivibrio_finisterrensis_MAG_02__testmultiplegenomes.RAST.CDS.3904

85. Lysophospholipase L2 (2-acylglycerophosphotidate, n-C16:0) (rxn08820_c0), EC 3.1.1.5
   H2O + 2-hexadecanoyl-sn-glycerol 3-phosphate <-> 2 H+ + Glycerol-3-phosphate + Palmitate  (cytosol_0)
   Genes: Aliivibrio_finisterrensis_MAG_02__testmultiplegenomes.RAST.CDS.2967 or Aliivibrio_finisterrensis_MAG_02__testmultiplegenomes.RAST.CDS.3904

86. Phosphatidylglycerol synthase (n-C18:1) (rxn09114_c0), EC 2.7.8.5
   Glycerol-3-phosphate + CDP-1,2-dioctadec-11-enoylglycerol <-> CMP + Phosphatidylglycerophosphate dioctadec-11-enoyl  (cytosol_0)
   Genes: Aliivibrio_finisterrensis_MAG_02__testmultiplegenomes.RAST.CDS.4962

87. phosphatidylglycerol phosphate phosphatase (n-C18:1) (rxn09107_c0), EC 3.1.3.27
   H2O + Phosphatidylglycerophosphate dioctadec-11-enoyl -> Phosphate + H+ + Phosphatidylglycerol dioctadec-11-enoyl  (cytosol_0)
   Genes: Aliivibrio_finisterrensis_MAG_02__testmultiplegenomes.RAST.CDS.3490 or Aliivibrio_finisterrensis_MAG_02__testmultiplegenomes.RAST.CDS.3526

88. Lysophospholipase L2 (2-acylglycerophosphotidate, n-C18:0) (rxn08822_c0), EC 3.1.1.5
   H2O + 2-octadecanoyl-sn-glycerol 3-phosphate <-> 2 H+ + Glycerol-3-phosphate + ocdca  (cytosol_0)
   Genes: Aliivibrio_finisterrensis_MAG_02__testmultiplegenomes.RAST.CDS.2967 or Aliivibrio_finisterrensis_MAG_02__testmultiplegenomes.RAST.CDS.3904

89. isopentadecanoyl-glycerol-3-phosphate O-acyltransferase (rxn10208_c0), EC 2.3.1.15
   Glycerol-3-phosphate + fa3coa -> CoA + 1-isopentadecanoyl-sn-glycerol 3-phosphate  (cytosol_0)
   Genes: Aliivibrio_finisterrensis_MAG_02__testmultiplegenomes.RAST.CDS.4471

90. Lysophospholipase L1 (2-acylglycerophosphotidate, n-C18:0) (periplasm) (rxn08801_c0), EC 3.1.1.5
   H2O + 1-octadecanoyl-sn-glycerol 3-phosphate <-> H+ + Glycerol-3-phosphate + ocdca  (cytosol_0)
   Genes: Aliivibrio_finisterrensis_MAG_02__testmultiplegenomes.RAST.CDS.2967 or Aliivibrio_finisterrensis_MAG_02__testmultiplegenomes.RAST.CDS.3904

91. isohexadecanoyl-CDPdiacylglycerol:sn-glycerol-3-phosphate 3-phosphatidyltransferase (rxn10264_c0), EC 2.7.8.5
   Glycerol-3-phosphate + CDP-1,2-diisohexadecanoylglycerol <-> CMP + Diisohexadecanoylphosphatidylglycerophosphate  (cytosol_0)
   Genes: Aliivibrio_finisterrensis_MAG_02__testmultiplegenomes.RAST.CDS.4962

92. isohexadecanoyl-Phosphatidylglycerophosphate phosphohydrolase (rxn10270_c0), EC 3.1.3.27
   H2O + Diisohexadecanoylphosphatidylglycerophosphate -> Phosphate + H+ + Diisohexadecanoylphosphatidylglycerol  (cytosol_0)
   Genes: Aliivibrio_finisterrensis_MAG_02__testmultiplegenomes.RAST.CDS.3490 or Aliivibrio_finisterrensis_MAG_02__testmultiplegenomes.RAST.CDS.3526

93. Lysophospholipase L2 (2-acylglycerophosphotidate, n-C16:1) (rxn08821_c0), EC 3.1.1.5
   H2O + 2-hexadec-9-enoyl-sn-glycerol 3-phosphate <-> 2 H+ + Glycerol-3-phosphate + hexadecenoate  (cytosol_0)
   Genes: Aliivibrio_finisterrensis_MAG_02__testmultiplegenomes.RAST.CDS.2967 or Aliivibrio_finisterrensis_MAG_02__testmultiplegenomes.RAST.CDS.3904

94. Phosphatidylglycerol synthase (n-C18:0) (rxn09113_c0), EC 2.7.8.5
   Glycerol-3-phosphate + CDP-1,2-dioctadecanoylglycerol <-> CMP + Phosphatidylglycerophosphate dioctadecanoyl  (cytosol_0)
   Genes: Aliivibrio_finisterrensis_MAG_02__testmultiplegenomes.RAST.CDS.4962

95. phosphatidylglycerol phosphate phosphatase (n-C18:0) (rxn09106_c0), EC 3.1.3.27
   H2O + Phosphatidylglycerophosphate dioctadecanoyl -> Phosphate + H+ + Phosphatidylglycerol dioctadecanoyl  (cytosol_0)
   Genes: Aliivibrio_finisterrensis_MAG_02__testmultiplegenomes.RAST.CDS.3490 or Aliivibrio_finisterrensis_MAG_02__testmultiplegenomes.RAST.CDS.3526